Molybdopterin biosynthesis in Planotetraspora thailandica

Class: Cofactor biosynthesis. Proteins placed by automatic annotation (unreviewed entries).

Member: molybdopterin molybdotransferase (EC 2.10.1.1). Genes: Pth03_12500 (A0A8J3V0L4), Pth03_66470 (A0A8J4DCZ7)
  adenylyl-molybdopterin + molybdate = Mo-molybdopterin + AMP + H(+) [RHEA:35047]
Member: GTP 3',8-cyclase (EC 4.1.99.22). Genes: moaA (Pth03_01350, A0A8J3UVV7)
  GTP + AH2 + S-adenosyl-L-methionine = (8S)-3',8-cyclo-7,8-dihydroguanosine 5'-triphosphate + 5'-deoxyadenosine + L-methionine + A + H(+) [RHEA:49576]
Member: cyclic pyranopterin monophosphate synthase (EC 4.6.1.17). Genes: moaC (Pth03_12510, A0A8J3UWS0)
  (8S)-3',8-cyclo-7,8-dihydroguanosine 5'-triphosphate = cyclic pyranopterin phosphate + diphosphate [RHEA:49580]
Other members. Genes: Pth03_12520 (A0A8J3XXE6)
